EMBL GEMs Oscillatoriales cyanobacterium JSC 12: Other Amino Acid Metabolism
Organism: Oscillatoriales cyanobacterium JSC 12
3 reactions and 3 genes.
The model file names no subsystems; reactions are grouped by the subsystem or pathway that their identifiers have in BiGG, VMH, KEGG or MetaCyc, so a group may be only a fragment of its pathway.

1. Amidase (AMID4), EC 3.5.1.4
   H2O + Acetamide => Acetate + Ammonium  (cytosol)
   Genes: WP_009554554.1

2. Choline dehydrogenase (CHOLD), EC 1.1.1.1
   Choline + NAD+ => Betaine aldehyde + H+ + NADH  (cytosol)
   Genes: WP_009769134.1

3. G glutamyltransferase (GTMLT), EC 2.3.2.2
   L-Alanine + Reduced glutathione => Cys-Gly + 5 L Glutamyl L alanine  (cytosol)
   Genes: WP_083881185.1